A KEGG organism pathway
Organism: Halobacillus amylolyticus (Prokaryotes > Bacteria > Bacilli > Halobacillus)
Derived from the reference map by orthology, which does not show that the pathway is active here.

[Reaction sequence 1 (genes listed for only part of it)]
1) L-Histidine => Urocanate. L-Histidine <=> Urocanate + Ammonia (R01168, EC 4.3.1.3). Catalysed by histidine ammonia-lyase: hutH (MUO15_18655).
2) Urocanate => 4-Imidazolone-5-propanoate. 4-Imidazolone-5-propanoate <=> Urocanate + H2O (R02914, EC 4.2.1.49). Catalysed by urocanate hydratase: hutU (MUO15_14475).
3) 4-Imidazolone-5-propanoate => N-Formimino-L-glutamate. 4-Imidazolone-5-propanoate + H2O <=> N-Formimino-L-glutamate (R02288, EC 3.5.2.7). Catalysed by imidazolonepropionase: hutI (MUO15_14470).
4) N-Formimino-L-glutamate => N-Formyl-L-glutamate. Reaction R02286. No gene is listed for this step.
5) N-Formyl-L-glutamate => L-Glutamate. Reaction R00525. No gene is listed for this step.
- Alternative to steps 4-5: N-Formimino-L-glutamate => L-Glutamate. N-Formimino-L-glutamate + H2O <=> L-Glutamate + Formamide (R02285, EC 3.5.3.8). Catalysed by formiminoglutamase: MUO15_14465.

[Reaction sequence 2 (genes listed for only part of it)]
1) 5-Phospho-alpha-D-ribose 1-diphosphate <=> 1-(5-Phospho-D-ribosyl)-ATP. 1-(5-Phospho-D-ribosyl)-ATP + Diphosphate <=> ATP + 5-Phospho-alpha-D-ribose 1-diphosphate (R01071, EC 2.4.2.17). Catalysed by ATP phosphoribosyltransferase: hisG (MUO15_19465); ATP phosphoribosyltransferase regulatory subunit: MUO15_19460.
2) 1-(5-Phospho-D-ribosyl)-ATP => Phosphoribosyl-AMP. 1-(5-Phospho-D-ribosyl)-ATP + H2O <=> Phosphoribosyl-AMP + Diphosphate (R04035, EC 3.6.1.31). Catalysed by phosphoribosyl-AMP cyclohydrolase / phosphoribosyl-ATP pyrophosphohydrolase: hisIE (MUO15_19495).
3) Phosphoribosyl-AMP => 5-(5-Phospho-D-ribosylaminoformimino)-1-(5-phosphoribosyl)-imidazole-4-carboxamide. Phosphoribosyl-AMP + H2O <=> 5-(5-Phospho-D-ribosylaminoformimino)-1-(5-phosphoribosyl)-imidazole-4-carboxamide (R04037, EC 3.5.4.19). Catalysed by phosphoribosyl-AMP cyclohydrolase / phosphoribosyl-ATP pyrophosphohydrolase: hisIE.
4) 5-(5-Phospho-D-ribosylaminoformimino)-1-(5-phosphoribosyl)-imidazole-4-carboxamide <=> N-(5'-Phospho-D-1'-ribulosylformimino)-5-amino-1-(5''-phospho-D-ribosyl)-4-imidazolecarboxamide (R04640, EC 5.3.1.16). Catalysed by phosphoribosylformimino-5-aminoimidazole carboxamide ribotide isomerase: hisA (MUO15_19485).
5) N-(5'-Phospho-D-1'-ribulosylformimino)-5-amino-1-(5''-phospho-D-ribosyl)-4-imidazolecarboxamide => D-erythro-1-(Imidazol-4-yl)glycerol 3-phosphate. N-(5'-Phospho-D-1'-ribulosylformimino)-5-amino-1-(5''-phospho-D-ribosyl)-4-imidazolecarboxamide + L-Glutamine <=> D-erythro-1-(Imidazol-4-yl)glycerol 3-phosphate + 1-(5'-Phosphoribosyl)-5-amino-4-imidazolecarboxamide + L-Glutamate (R04558, EC 4.3.2.10). Catalysed by imidazole glycerol-phosphate synthase subunit HisF: hisF (MUO15_19490); imidazole glycerol-phosphate synthase subunit HisH: hisH (MUO15_19480).
6) D-erythro-1-(Imidazol-4-yl)glycerol 3-phosphate => 3-(Imidazol-4-yl)-2-oxopropyl phosphate. D-erythro-1-(Imidazol-4-yl)glycerol 3-phosphate <=> 3-(Imidazol-4-yl)-2-oxopropyl phosphate + H2O (R03457, EC 4.2.1.19). Catalysed by imidazoleglycerol-phosphate dehydratase: hisB (MUO15_19475).
7) 3-(Imidazol-4-yl)-2-oxopropyl phosphate <=> L-Histidinol phosphate. L-Histidinol phosphate + 2-Oxoglutarate <=> 3-(Imidazol-4-yl)-2-oxopropyl phosphate + L-Glutamate (R03243, EC 2.6.1.9). Catalysed by histidinol-phosphate aminotransferase: hisC (MUO15_02810).
8) L-Histidinol phosphate => L-Histidinol. L-Histidinol phosphate + H2O <=> L-Histidinol + Orthophosphate (R03013, EC 3.1.3.15). Catalysed by histidinol-phosphatase (PHP family): MUO15_14250, hisJ (MUO15_20590).
9) L-Histidinol => L-Histidinal. Reaction R03012. No gene is listed for this step.
10) L-Histidinal => L-Histidine. Reaction R01163. No gene is listed for this step.

[Further reactions]
- L-Histidine => Hercynine. L-Histidine + 3 S-Adenosyl-L-methionine + H+ <=> Hercynine + 3 S-Adenosyl-L-homocysteine (R01169, EC 2.1.1.44). Catalysed by L-histidine Nalpha-methyltransferase: egtD (MUO15_05030).
- Imidazole-4-acetaldehyde => Imidazole-4-acetate. Imidazole-4-acetaldehyde + NAD+ + H2O <=> Imidazole-4-acetate + NADH + H+ (R04065, EC 1.2.1.3). Catalysed by aldehyde dehydrogenase (NAD+): MUO15_10560, MUO15_14785, MUO15_16615.

[Other genes on the map]
- MUO15_05890: flavin monoamine oxidase family protein [K03334; EC 1.4.3.2]

The pathway described above: Histidine metabolism - Halobacillus amylolyticus
KEGG pathway hamy00340
Class: Metabolism > Amino acid metabolism

[Modules complete in this genome]
- Histidine degradation, histidine => N-formiminoglutamate => glutamate (M00045)
